# One carbon pool by folate - Salinimonas iocasae
KEGG pathway salk00670
Organism: Salinimonas iocasae (Prokaryotes > Bacteria > other Gammaproteobacteria > Salinimonas)
Derived from the reference map by orthology, which does not show that the pathway is active here.
Class: Metabolism > Metabolism of cofactors and vitamins

Betaine biosynthesis, choline => betaine (module M00555, complete in this genome)
Step 1: Choline => Betaine aldehyde. Choline + Acceptor <=> Betaine aldehyde + Reduced acceptor (R01025, EC 1.1.99.1). Catalysed by choline dehydrogenase: betA (FBQ74_10545).
Step 2: Betaine aldehyde => Betaine. Betaine aldehyde + NAD+ + H2O <=> Betaine + NADH + 2 H+ (R02565, EC 1.2.1.8). Catalysed by betaine-aldehyde dehydrogenase: betB (FBQ74_10540). Alternatively: Betaine aldehyde + NADP+ + H2O <=> Betaine + NADPH + 2 H+ (R02566, EC 1.2.1.8). Catalysed by betaine-aldehyde dehydrogenase: betB.

C1-unit interconversion, prokaryotes (module M00140, partly present)
Step 1: Tetrahydrofolate <=> 5,10-Methylenetetrahydrofolate. 5,10-Methylenetetrahydrofolate + Glycine + H2O <=> Tetrahydrofolate + L-Serine (R00945, EC 2.1.2.1). Catalysed by glycine hydroxymethyltransferase: FBQ74_05855.
Step 2: 5,10-Methylenetetrahydrofolate <=> 5,10-Methenyltetrahydrofolate. 5,10-Methylenetetrahydrofolate + NADP+ <=> 5,10-Methenyltetrahydrofolate + NADPH (R01220, EC 1.5.1.5). Catalysed by methylenetetrahydrofolate dehydrogenase (NADP+) / methenyltetrahydrofolate cyclohydrolase: folD (FBQ74_05590).
Step 3: 5,10-Methenyltetrahydrofolate <=> 10-Formyltetrahydrofolate. 5,10-Methenyltetrahydrofolate + H2O <=> 10-Formyltetrahydrofolate + H+ (R01655, EC 3.5.4.9). Catalysed by methylenetetrahydrofolate dehydrogenase (NADP+) / methenyltetrahydrofolate cyclohydrolase: folD.
Step 4: 10-Formyltetrahydrofolate <=> Tetrahydrofolate. Reaction R00943. No gene is listed for this step.

Further reactions
  L-Methionine => S-Adenosyl-L-methionine. Orthophosphate + Diphosphate + S-Adenosyl-L-methionine <=> ATP + L-Methionine + H2O (R00177, EC 2.5.1.6). Catalysed by S-adenosylmethionine synthetase: metK (FBQ74_13790).
  5-Methyltetrahydrofolate <=> Tetrahydrofolate. 5-Methyltetrahydrofolate + L-Homocysteine <=> Tetrahydrofolate + L-Methionine (R00946, EC 2.1.1.13). Catalysed by 5-methyltetrahydrofolate--homocysteine methyltransferase: metH (FBQ74_12455).
  Tetrahydrofolate <=> 5,10-Methylenetetrahydrofolate. [Protein]-S8-aminomethyldihydrolipoyllysine + Tetrahydrofolate <=> Dihydrolipoylprotein + 5,10-Methylenetetrahydrofolate + Ammonia (R04125, EC 2.1.2.10). Catalysed by glycine cleavage system T protein (aminomethyltransferase): gcvT (FBQ74_04650).
  5,10-Methylenetetrahydrofolate <=> Dihydrofolate. dUMP + 5,10-Methylenetetrahydrofolate <=> Dihydrofolate + dTMP (R02101, EC 2.1.1.45). Catalysed by thymidylate synthase: FBQ74_14700.
  Dihydrofolate <=> Tetrahydrofolate. Tetrahydrofolate + NAD+ <=> Dihydrofolate + NADH + H+ (R00936, EC 1.5.1.3). Catalysed by dihydrofolate reductase: folA (FBQ74_14795).
  Dihydrofolate <=> Tetrahydrofolate. Tetrahydrofolate + NADP+ <=> Dihydrofolate + NADPH + H+ (R00939, EC 1.5.1.3). Catalysed by dihydrofolate reductase: folA.
  5,10-Methylenetetrahydrofolate => 5-Methyltetrahydrofolate. 5-Methyltetrahydrofolate + NAD+ <=> 5,10-Methylenetetrahydrofolate + NADH + H+ (R07168, EC 1.5.1.54). Catalysed by methylenetetrahydrofolate reductase (NADH): metF (FBQ74_02120).
  5,10-Methenyltetrahydrofolate => Folinic acid. Folinic acid <=> 5,10-Methenyltetrahydrofolate + H2O (R02300, EC 2.1.2.10). Catalysed by glycine cleavage system T protein (aminomethyltransferase): gcvT.
  Folinic acid => 5,10-Methenyltetrahydrofolate. ATP + Folinic acid + H+ <=> ADP + Orthophosphate + 5,10-Methenyltetrahydrofolate (R02301, EC 6.3.3.2). Catalysed by 5-formyltetrahydrofolate cyclo-ligase: FBQ74_04595.
  5,10-Methenyltetrahydrofolate => Tetrahydrofolate. 5'-Phosphoribosylglycinamide + 5,10-Methenyltetrahydrofolate + H2O <=> 5'-Phosphoribosyl-N-formylglycinamide + Tetrahydrofolate (R04326, EC 2.1.2.2). Catalysed by phosphoribosylglycinamide formyltransferase 1: purN (FBQ74_07710).
  10-Formyltetrahydrofolate => Tetrahydrofolate. 10-Formyltetrahydrofolate + H2O <=> Formate + Tetrahydrofolate (R00944, EC 3.5.1.10). Catalysed by formyltetrahydrofolate deformylase: purU (FBQ74_15835).
  10-Formyltetrahydrofolate <=> Tetrahydrofolate. 10-Formyltetrahydrofolate + 5'-Phosphoribosylglycinamide <=> Tetrahydrofolate + 5'-Phosphoribosyl-N-formylglycinamide (R04325, EC 2.1.2.2). Catalysed by phosphoribosylglycinamide formyltransferase 1: purN.
  10-Formyltetrahydrofolate <=> Tetrahydrofolate. 10-Formyltetrahydrofolate + 1-(5'-Phosphoribosyl)-5-amino-4-imidazolecarboxamide <=> Tetrahydrofolate + 1-(5'-Phosphoribosyl)-5-formamido-4-imidazolecarboxamide (R04560, EC 2.1.2.3). Catalysed by phosphoribosylaminoimidazolecarboxamide formyltransferase / IMP cyclohydrolase: purH (FBQ74_16460).
  Folate => Tetrahydrofolate. Tetrahydrofolate + 2 NAD+ <=> Folate + 2 NADH + 2 H+ (R00937, EC 1.5.1.3). Catalysed by dihydrofolate reductase: folA.
  Folate => Tetrahydrofolate. Tetrahydrofolate + 2 NADP+ <=> Folate + 2 NADPH + 2 H+ (R00940, EC 1.5.1.3). Catalysed by dihydrofolate reductase: folA.
  Folate <=> Dihydrofolate. Dihydrofolate + NAD+ <=> Folate + NADH + H+ (R02235, EC 1.5.1.3). Catalysed by dihydrofolate reductase: folA.
  Folate <=> Dihydrofolate. Dihydrofolate + NADP+ <=> Folate + NADPH + H+ (R02236, EC 1.5.1.3). Catalysed by dihydrofolate reductase: folA.

Other genes on the map
  gcvP (FBQ74_04660): aminomethyl-transferring glycine dehydrogenase [K00281; EC 1.4.4.2]
  lpdA (FBQ74_04535): dihydrolipoyl dehydrogenase [K00382; EC 1.8.1.4]
  gcvH (FBQ74_04655): glycine cleavage system protein GcvH [K02437]

Modules complete in this genome
  Tetrahydrofolate biosynthesis, GTP => THF (M00126)
  Betaine biosynthesis, choline => betaine (M00555)
  Glycine cleavage system (M00621)
